Chromatin organisation > histone chaperone activities > HIRA histone chaperone complex > component HIRA
Solanum lycopersicum, MapMan bin assignment (MapMan store resource 539)

Identifier: 12.2.3.1
Parent bin: Chromatin organisation > histone chaperone activities > HIRA histone chaperone complex

Genes assigned to this bin (1):
- LOC101255760 (protein HIRA)
